Terpenoid backbone biosynthesis in Paraburkholderia fungorum
Subsystem of Paraburkholderia_fungorum_MAG_07__testmultiplegenomes_RAST_fbamodel_SEED_model (TheMEMOLab/SalmonMicrobialGenomeAtlas_SMGA), a genome-scale metabolic model of Paraburkholderia fungorum. It holds 10 reactions and 8 genes.
The model file names no subsystems; reactions are grouped by the subsystem or pathway that their identifiers have in BiGG, VMH, KEGG or MetaCyc, so a group may be only a fragment of its pathway.

reaction | equation | compartment | EC | gene rule | PMID
rxn03958_c0: 1-Deoxy-D-xylulose-5-phosphate isomeroreductase | NADP + 2-C-methyl-D-erythritol4-phosphate <-> NADPH + H+ + 1-deoxy-D-xylulose5-phosphate | cytosol_0 | 1.1.1.267 | Paraburkholderia_fungorum_MAG_07__testmultiplegenomes.RAST.CDS.2166 | -
rxn08352_c0: 1-hydroxy-2-methyl-2-(E)-butenyl 4-diphosphate reductase (dmpp) | NADH + H+ + 1-Hydroxy-2-methyl-2-butenyl 4-diphosphate -> H2O + NAD + DMAPP | cytosol_0 | 1.17.1.2 | Paraburkholderia_fungorum_MAG_07__testmultiplegenomes.RAST.CDS.7053 or Paraburkholderia_fungorum_MAG_07__testmultiplegenomes.RAST.CDS.7179 | -
rxn01213_c0: Dimethylallyl-diphosphate:isopentenyl-diphosphate | Isopentenyldiphosphate + DMAPP -> PPi + H+ + Geranyldiphosphate | cytosol_0 | 2.5.1.1 | unknown gene | -
rxn01466_c0: Geranyl-diphosphate:isopentenyl-diphosphate geranyltrans-transferase | Isopentenyldiphosphate + Geranyldiphosphate -> PPi + H+ + Farnesyldiphosphate | cytosol_0 | 2.5.1.10 | Paraburkholderia_fungorum_MAG_07__testmultiplegenomes.RAST.CDS.2373 | -
rxn09037_c0: 2E 6E farnesyl diphosphate isopentenyl diphosphate farnesyltranstransferase adding 5 isopentenyl units | 5 Isopentenyldiphosphate + Farnesyldiphosphate -> 5 PPi + 5 H+ + Farnesylfarnesylgeraniol | cytosol_0 | 2.5.1.90 | Paraburkholderia_fungorum_MAG_07__testmultiplegenomes.RAST.CDS.6245 | -
rxn03907_c0: CTP: 2-C-Methyl-D-erythritol 4-phosphate cytidylyltransferase | CTP + 2-C-methyl-D-erythritol4-phosphate -> PPi + 4--cytidine5-diphospho-2-C-methyl-D-erythritol | cytosol_0 | 2.7.7.60 | Paraburkholderia_fungorum_MAG_07__testmultiplegenomes.RAST.CDS.7966 | -
rxn03908_c0: ATP 4 Cytidine 5 diphospho 2 C methyl D erythritol 2 phosphotransferase | ATP + 4--cytidine5-diphospho-2-C-methyl-D-erythritol -> ADP + H+ + 2-phospho-4--cytidine5-diphospho-2-C-methyl-D-erythritol | cytosol_0 | 2.7.1.148 | Paraburkholderia_fungorum_MAG_07__testmultiplegenomes.RAST.CDS.5758 | -
rxn03910_c0: 2 Phospho 4 cytidine 5 diphospho 2 C methyl D erythritol CMP lyase cyclizing | 2-phospho-4--cytidine5-diphospho-2-C-methyl-D-erythritol <-> CMP + 2-C-methyl-D-erythritol2-4-cyclodiphosphate | cytosol_0 | 4.6.1.12 | Paraburkholderia_fungorum_MAG_07__testmultiplegenomes.RAST.CDS.7965 | -
rxn04113_c0: isopentenyl-diphosphate:NAD(P)+ oxidoreductase | NADPH + H+ + 1-Hydroxy-2-methyl-2-butenyl 4-diphosphate -> H2O + NADP + Isopentenyldiphosphate | cytosol_0 | 1.17.1.2 | Paraburkholderia_fungorum_MAG_07__testmultiplegenomes.RAST.CDS.7179 or Paraburkholderia_fungorum_MAG_07__testmultiplegenomes.RAST.CDS.7053 | -
rxn04308_c0: 2E 6E farnesyl diphosphate isopentenyl diphosphate cistransferase adding 8 isopentenyl units | trans,trans,cis-Geranylgeranyl diphosphate + 7 Isopentenyldiphosphate -> 7 H+ + 7 PPi + Bactoprenyl diphosphate | cytosol_0 | 2.5.1.31 | unknown gene | -

Genes: Paraburkholderia_fungorum_MAG_07__testmultiplegenomes.RAST.CDS.2166, Paraburkholderia_fungorum_MAG_07__testmultiplegenomes.RAST.CDS.7965, Paraburkholderia_fungorum_MAG_07__testmultiplegenomes.RAST.CDS.5758, Paraburkholderia_fungorum_MAG_07__testmultiplegenomes.RAST.CDS.7053, Paraburkholderia_fungorum_MAG_07__testmultiplegenomes.RAST.CDS.7179, Paraburkholderia_fungorum_MAG_07__testmultiplegenomes.RAST.CDS.7966, Paraburkholderia_fungorum_MAG_07__testmultiplegenomes.RAST.CDS.2373, Paraburkholderia_fungorum_MAG_07__testmultiplegenomes.RAST.CDS.6245